Protein modification > phosphorylation > protein serine/threonine phosphatase superfamily > PPP Fe-Zn-dependent phosphatase families > PP6-class phosphatase
Punica granatum, MapMan bin assignment (PLAZA 5.0)

Identifier: 18.4.25.1.5
Parent bin: Protein modification > phosphorylation > protein serine/threonine phosphatase superfamily > PPP Fe-Zn-dependent phosphatase families

Genes assigned to this bin (1):
- PGR142G1070
